Organism: Cereibacter sphaeroides 2.4.1. Proteins placed by automatic annotation (unreviewed entries).

Sub-pathway: L-methionine from S-methyl-5-thio-alpha-D-ribose 1-phosphate
Step 1 of 6: S-methyl-5-thioribose-1-phosphate isomerase (EC 5.3.1.23). Genes: mtnA (RSP_2386, Q3J3T6)
  5-(methylsulfanyl)-alpha-D-ribose 1-phosphate = 5-(methylsulfanyl)-D-ribulose 1-phosphate [RHEA:19989]
  5-deoxy-alpha-D-ribose 1-phosphate = 5-deoxy-D-ribulose 1-phosphate [RHEA:61296]

Pathway: L-methionine biosynthesis via salvage pathway (amino-acid biosynthesis) in Cereibacter sphaeroides 2.4.1.
